Organism: Bos taurus

Inferred computationally, by protein orthology, from the curated human pathway; names of forms and residue numbers follow that pathway's proteins.

Steps (the source gives no order):

(1) Exocytosis of azurophil granule lumen proteins
Equation: Azurophil granule lumen proteins [azurophil granule lumen] → Azurophil granule lumen proteins [extracellular region]
Where:
  Azurophil granule lumen proteins = any of LYZ, PRDX6, PSMD1, ACTR2, ADA2, CAP1, agp, A0A452DJK6, GLA, FUCA1, FUCA2, ANXA2, PYCARD, ARG1, ARSA(19-444), ARSA(448-507), ARSB, AGA, ACLY, AZU1, BPI, GLB1, GUSB, HEXB(122-311), CPPED1, CTSA(29-326), CTSC(25-134) homologue F1N455, LOC509956, CREG1, GM2A(32-193), C3 alpha chain, DYNC1H1, DPP7, DNAJC3, RNASE2(28-160), Homologues of RNASE2, NPC2, FAF2, FABP5, FTL, FRK, PXLP-PYGB, GCA, HEBP2, GRN, IMPDH1, IST1, DSN1, PRTN3, STK11IP, MAN2B1, E1BI70, MAPK1, MPO (165-278), MPO (279-745), OxA-GALNS, GNS, CYB5R3(2-301), ELANE, NHLRC3, A0A3Q1N5S3, PA2G4, PLAC8 (PLAC8B), PTGES2, PRSS2(24-247), PRKCD(1-329) homologue F1MZX0, PRKCD(330-676) homologue F1MZX0, Homologues of S100A7, UNC13D, PADI2, Homologues of GDI2, RNASET2, Homologues of SERPINB3, VAT1, F6QH17, CCT2, CCT8, TXNDC5, TRAPPC1, TUBB4B, TUBB, C6ORF120 homologue F1N1V6, TTR, RETN, TOLLIP, VCP, GGH, ACTR10
  C3 alpha chain: with S-(L-isoglutamyl)-L-cysteine at 1010
  Homologues of RNASE2 = any of RNASE2(28-161), LOC112448555
  PXLP-PYGB: with N6-pyridoxal phosphate-L-lysine at 681
  OxA-GALNS: with L-3-oxoalanine (Ser) at 79
  Homologues of S100A7 = any of LOC786350(2-101), S100A7(2-101)
  Homologues of GDI2 = any of A0A3Q1MNB1, GDI2
  Homologues of SERPINB3 = any of LOC107131803, LOC522479, LOC511695, LOC519132, LOC786410, LOC107131803 (SERPINB4)
Evidence (PubMed): 4238555, 8203473, 8692836, 12183052, 9446668, 2480351, 23066164, 8381838

(2) Exocytosis of specific granule membrane proteins
Equation: Specific granule membrane proteins [specific granule membrane] → Specific granule membrane proteins [plasma membrane]
Where:
  Specific granule membrane proteins = any of AGPAT2, AP1M1, BST1, ALDH3B1, ANO6, A0A3Q1LQ26, ATP8B4, CEACAM1(35-526), C3AR1, ITGAL, MS4A3, CD47, CD59, TMEM30A (CDC50A), DEGS1, PLD1, SLC44A2, CLEC4D, CLEC5A, OLR1, CYBA, CYBB, CKAP4, PTPRJ, DGAT1, ADAM10, F1MIY8, STOM, SLC27A2, SLC2A5, GPR84, ADGRG3, HMOX2, HVCN1, FCAR, G3MYD9, MOSPD2, ORMDL3, A0A3Q1MP64, MLEC, A0A3Q1LNV7, PGRMC1, CD33, CHRNB4, G5E6Q4, KCNAB2, PTPRB, RAB37, RAP2B, LAMTOR1, SLC15A4, TSPAN14, TMBIM1, A0A3Q1LPW8, PLAU(21-431), VAMP8, A0A3Q1M4W9, ATP11A, CD177, SLC2A3(1-496), HGSNAT, LAMTOR2, LAMTOR3, TRPM2, TOM1, RAB44, SLCO4C1, DNAJC5, CMTM6, Homologues of LILRA3, CD93, UBR4, ITGB2, P2RX1, CD53, Homologues of CEACAM3, MMP25, RAP1A, SCAMP1, SNAP23, SNAP25 {S-palmitoyl-L-cysteine at 85, S-palmitoyl-L-cysteine at 88, S-palmitoyl-L-cysteine at 90, S-palmitoyl-L-cysteine at 92}, 4xPalmC-CD36, TNFRSF1B, GPI-PLAUR, ITGAV(31-1048)
  Homologues of LILRA3 = any of A0A3Q1LN32(24-439), A0A3Q1LWA7(24-439), A0A3Q1M1J2(24-439), A0A3Q1M411(24-439), A0A3Q1M953(24-439), LOC101907857(24-439), A0A3Q1NNA9(24-439), A0A3Q1NNG7(24-439), E1BFM6(24-439), E1BNM1(24-439), G3MXU0(24-439), G5E671(24-439)
  Homologues of CEACAM3 = any of A0A3Q1LX90, A0A3Q1M7Z2, CEACAM1(35-252), A0A3Q1MS45
  4xPalmC-CD36: with S-palmitoyl-L-cysteine at 3, S-palmitoyl-L-cysteine at 464, S-palmitoyl-L-cysteine at 466, S-palmitoyl-L-cysteine at 7
  GPI-PLAUR: with glycine amide at 305
Evidence (PubMed): 9160655, 23650620, 2480351, 8123855, 4106490

(3) Exocytosis of secretory granule lumen proteins
Equation: Secretory granule lumen proteins [secretory granule lumen] → Secretory granule lumen proteins [extracellular region]
Where:
  Secretory granule lumen proteins = any of PFKL, AGL, PSMD7, PSMD6, PSMD3, PSMD2, PSMD14, PSMD13, PSMD12, PSMD11, PSMC2, PSMC3, SRP14, VCP, IDH1, CYFIP1, A0A3Q1MN97(2-1134), PDXK, GHDC, NFKB1(1-968), CCT8, Homologues of GDI2, E1BI70, IMPDH1, C3 alpha chain, PYCARD, A0A452DJK6, ACTR1B, ARPC5, APRT, C7H1orf35, A1BG, APAF1, ALOX5(2-674), XRCC6, XRCC5, DDX3X (DDX3Y), ATG7, BIN2, CAB39, CSNK2B, CAT, CTSH(116-335), COTL1, COMMD9(1-198), CAND1, PPIA, PPIE, LOC512805, CRISPLD2, A0A3Q1N245, PKM, ALAD, SH3GLB2(1-430), Homologues of DYNLT1, HUWE1, EEF1A1, EEF2, FCN1, ALDOC(2-364), ALDOA, GSN, GMFG, F6QEU6, GPI, LOC281806, PXLP-PYGL, GYG1, HSPA6(1-643), HSPA8, HSP90AB1, HSP90AA1, HK3, HMGB1, PNP, IMPDH2, PSMB7(44-277), MAPK14, MVP, PSMA2, PSMA5, PSMB1(29-241), NME2(2-152), DERA, PGAM1, PAFAH1B2P68402 (PAFAH1B2), MIF, OSTF1, A0A3Q1MFC3, S100A12, S100A8, S100A9, AHSG, CFD, SERPINB1, ARHGAP9, ROCK1, FGR
  Homologues of DYNLT1 = any of A0A3Q1N1A3, LOC101902787, A0A3Q1NLY8
  PXLP-PYGL: with N6-pyridoxal phosphate-L-lysine at 681
Evidence (PubMed): 23650620, 14613775, 8376598, 8381838

(4) Exocytosis of secretory granule membrane proteins
Equation: Secretory granule membrane proteins [secretory granule membrane] → Secretory granule membrane proteins [plasma membrane]
Where:
  Secretory granule membrane proteins = any of AP2A2(1-939), SVIP, SLC2A3(1-496), FRMPD3, CLEC4C (CLEC6A), COPB1, ORMDL3, HVCN1, ALDH3B1, TMEM179B homologue E1BCF4, ABCA13, FABP5, DNAJC13, B4GALT1, ATAD3B (ATAD3A), ATP6V0A1, LOC101904063, A0A3Q1NNM6(17-551), CD58, LOC617406, DYNC1LI1, DIAPH1, DOK3, ADGRE3, NCKAP1L, SERPINB10, IGF2R, Homologues of LILRB3, ADGRE5, A0A3Q1LQX2, FCGR3A, LGALS3, GPIN-CD14(20-345), P2RX1, HLA class I histocompatibility antigen, Cw-7 alpha chain precursor homologue E1BI37, Homologues of SIGLEC9, TLR2, TMEM173 (STING1), C5AR1, Homologues of SIRPB1, CD44, Homologues of CXCR1, CXCR1(1-360), FCGR2B, Homologues of class I MHC B7, PECAM1(28-738), PTAFR, RAB9B, IQGAP1, IQGAP2, RAB10, RAB18, RAB31, RAB3A, RAB4B, RAB5B(1-215), RAB6A, A0A3Q1LUM6(1-207), RHOF, RHOG, RHOA, phospho-TICAM2, MME, A0A3Q1MB09, PTPRC, CD93
  Homologues of LILRB3 = any of A0A3Q1LN32(24-631), A0A3Q1LWA7(24-631), A0A3Q1M1J2(24-631), A0A3Q1M411(24-631), A0A3Q1M953(24-631), LOC101907857(24-631), A0A3Q1NNA9(24-631), A0A3Q1NNG7(24-631), E1BFM6(24-631), E1BNM1(24-631), G3MXU0(24-631), G5E671(24-631)
  GPIN-CD14(20-345): with N-asparaginyl-glycosylphosphatidylinositolethanolamine at 345
  Homologues of SIGLEC9 = any of A0A3Q1M5A4(18-463), SIGLEC9 homologue E1BKZ8
  Homologues of SIRPB1 = any of SIRPA(30-398), A0A3Q1NMT9(30-398), F1MRG6(30-398)
  Homologues of CXCR1 = any of CXCR2, CXCR1(1-350)
  Homologues of class I MHC B7 = any of class I MHC B7 homologue A0A3Q1LRW6, class I MHC B7 homologue A0A3Q1MD45, class I MHC B7 homologue A0A3Q1MG36, class I MHC B7 homologue A0A3Q1MIV3, class I MHC B7 homologue A0A3Q1MUW6, class I MHC B7 homologue E1BI37, BoLA(25-362), class I MHC B7 homologue F1N4Y5
  phospho-TICAM2: with N-myristoylglycine at 2, O-phospho-L-serine at 16
Evidence (PubMed): 23650620, 14613775, 8376598, 8381838

(5) Exocytosis of ficolin-rich granule lumen proteins
Equation: Ficolin-rich granule lumen proteins [ficolin-1-rich granule lumen] → Ficolin-rich granule lumen proteins [extracellular region]
Where:
  Ficolin-rich granule lumen proteins = any of VCP, SRP14, PSMC3, PSMC2, PSMD11, PSMD12, PSMD13, PSMD14, PSMD2, PSMD3, PSMD6, PSMD7, PDAP1, AGL, PFKL, ASAH1(143-395), YPEL5, MMP9, HBB, QPCT, A0A3Q1MN97(2-1134), IDH1, CANT1, F1N430, LRG1, ILF2, KPNB1, JUP, CCT8, GNS, MAPK1, IMPDH1, GUSB, GLB1, ACLY, ARSB, ACTR2, ACTR10, ACTR1B, ARPC5, APEH, C7H1orf35, A1BG, PLEKHO2, APAF1, ALOX5(2-674), XRCC6, DDX3X (DDX3Y), ATG7, BIN2, CAPN1, CAB39, CALML5, CSNK2B, CAT, CTSB(80-333), CTSD(65-412), CTSH(116-335), CTSZ, CTSS, CDK13, COTL1, COMMD3, COMMD9(1-198), CAND1, PPIA, PPIE, CST3, LOC512805, CRISPLD2, A0A3Q1N245, PKM, ALAD, SH3GLB2(1-430), Homologues of DYNLT1, HUWE1, KCMF1, EEF1A1, EEF2, FTH1, FGL2, FCN1, ALDOC(2-364), ALDOA, GSDMD, GSN, GMFG, F6QEU6, GPI, LOC281806, PXLP-PYGL, GYG1, HSPA1A, HSPA6(1-643), HSPA8, HSP90AB1, HSP90AA1, HK3, HMGB1, PNP, IMPDH2, LTA4H, PSMB7(44-277), MAPK14, MVP, PSMA2, PSMA5, PSMB1(29-241), NME2(2-152), DERA, PGAM1, PAFAH1B2P68402 (PAFAH1B2), TNFAIP6, MIF, OSTF1, SERPINA1, CFD, KRT1
Evidence (PubMed): 23650620, 19741154

(6) Exocytosis of specific granule lumen proteins
Equation: Specific granule lumen proteins [specific granule lumen] → Specific granule lumen proteins [extracellular region]
Where:
  Specific granule lumen proteins = any of RETN, Homologues of B2M(21-119), SPTAN1, A0A3Q1LRA9, ARMC8, CNN2, JUP, CATHL4(134-170), CHI3L1, CFP, CRISP2, DOCK2, DNASE1L1 homologue F1MW13, NFKB1(1-968), CRACR2A, ERP44, MGC140461, FOLR2(23-245), GGH, GHDC, CXCL1(35-107) (CXCL2), KPNB1, ILF2, LTF, LRG1, MMP8, A0A3Q1MGB1, F1N430, LCN2, NIT2, OLFM4, agp, OSCAR, PTX3, PGLYRP1, PTPN6, ACAA1, PDXK, RAB27A, CANT1, A0A3Q1N9Y5, TOLLIP, TCN1, A0A3Q1MN97(2-1134), CYFIP1, QPCT, ELANE, FRK, BPI, ARG1, LYZ, CTSD(65-412), CTSZ, GSDMD, AOC1, HPSE(158-543), NEU1
  Homologues of B2M(21-119) = any of B2M(21-119)
Evidence (PubMed): 9160655, 23650620, 2480351, 8123855, 4106490

(7) Exocytosis of tertiary granule membrane proteins
Equation: Tertiary granule membrane proteins [tertiary granule membrane] → Tertiary granule membrane proteins [plasma membrane]
Where:
  Tertiary granule membrane proteins = any of COPB1, ATP6AP2, ATP11A, CLEC4C (CLEC6A), CD177, FCER1G, FRMPD3, SLC2A3(1-496), NRAS(1-186), LAMTOR2, LAMTOR3, RAB14, Homologues of SIGLEC14, SVIP, TRPM2, CYSTM1, GAA, VAMP8, PLAU(21-431), A0A3Q1LPW8, TSPAN14, RAP2B, PTPRB, KCNAB2, G5E6Q4, HGSNAT, CHRNB4, CD33, A0A3Q1LNV7, A0A3Q1MP64, G3MYD9, FCAR, GPR84, STOM, F1MIY8, ADAM10, CYBB, CYBA, OLR1, CLEC5A, CLEC4D, PLD1, CD59, CD47, CEACAM1(35-526), ATP8B4, ANO6, Homologues of ATP6V0C, MGAM, LOC101904063, A0A3Q1NNM6(17-551), Homologues of LILRB2, Homologues of LILRA3, CD93, LOC617406, UBR4, STBD1, ITGB2, SLC11A1, SIRPA(31-504), CD53, PTAFR, RAP2C, SNAP23, SNAP25 {S-palmitoyl-L-cysteine at 85, S-palmitoyl-L-cysteine at 88, S-palmitoyl-L-cysteine at 90, S-palmitoyl-L-cysteine at 92}, DYNLL1
  Homologues of SIGLEC14 = any of A0A3Q1LL92, A0A3Q1LVA6, A0A3Q1MHX4, A0A3Q1NNM6(17-396), LOC614923, LOC789748
  Homologues of ATP6V0C = any of A0A3Q1NBC9, ATP6V0C
  Homologues of LILRB2 = any of A0A3Q1LN32(22-597), A0A3Q1LWA7(22-597), A0A3Q1M1J2(22-597), A0A3Q1M411(22-597), A0A3Q1M953(22-597), LOC101907857(22-597), A0A3Q1NNA9(22-597), A0A3Q1NNG7(22-597), E1BFM6(22-597), E1BNM1(22-597), G3MXU0(22-597), G5E671(22-597)
Evidence (PubMed): 23650620, 14613775, 7535822

(8) Exocytosis of ficolin-rich granule membrane proteins
Equation: Ficolin-rich granule membrane proteins [ficolin-1-rich granule membrane] → Ficolin-rich granule membrane proteins [plasma membrane]
Where:
  Ficolin-rich granule membrane proteins = any of AP2A2(1-939), PTPRN2, GAA, TRPM2, Homologues of SIGLEC14, SLC2A3(1-496), FCER1G, CLEC4C (CLEC6A), COPB1, ATP6AP2, LAMTOR1, FCAR, F1MIY8, CLEC4D, Homologues of ATP6V0C, TMEM179B homologue E1BCF4, PRCP, LAMP2, LAMP1, ARL8A, MGAM, ATAD3B (ATAD3A), ATP6V0A1, DSG1, A0A3S5ZPJ1, LOC101904063, A0A3Q1NNM6(17-551), CD58, Homologues of LILRB2, Homologues of LILRA3, CD93, LOC617406, DYNC1LI1, DSC1, DSP, DIAPH1, DOK3, UBR4, ENPP4, ADGRE3, STBD1, NCKAP1L, ITGB2, SLC11A1, A0A3Q1LMZ3, TCIRG1, PKP1(1-747), SERPINB10, SERPINB12, SIRPA(31-504), A0A3Q1LQX2, LGALS3, RHOA, DYNLL1
Evidence (PubMed): 23650620, 19741154

(9) Exocytosis of azurophil granule membrane proteins
Equation: Azurophil granule membrane proteins [azurophil granule membrane] → Azurophil granule membrane proteins [plasma membrane]
Where:
  Azurophil granule membrane proteins = any of LPCAT1, ATP11B, B4GALT1, MANBA, LOC618737, BRI3, NFAM1, LAMP1, LAMP2, CD63, CMTM6, CPNE1, CPNE3, DNAJC13, DNAJC5, DDOST, GLIPR1, PIGR(19-603), ABCA13, IRAG2, MAGT1, MGST1(2-155), NDUFC2, NCSTN, SLCO4C1, VNN1, PSEN1(1-298), PRCP, PSAP(17-524), ACPP (ACP3), Homologues of HLA-H, A0A3Q1MDS4, RAB44, SURF4(1-269), SYNGR1, SNAP29, TOM1, TMEM179B homologue E1BCF4, Homologues of ATP6V0C, VAPA(1-249), C3AR1, TMEM30A (CDC50A), CKAP4, RAB37, LAMTOR1, VAMP8, GAA, STOM, A0A3Q1LQ26, ARL8A, RAP1B, CD68
  Homologues of HLA-H = any of A0A3Q1LRW6, A0A3Q1MD45, A0A3Q1MG36, A0A3Q1MIV3, A0A3Q1MUW6, E1BI37, BoLA(25-362), F1N4Y5
Evidence (PubMed): 4238555, 8203473, 8692836, 12183052, 9446668, 2480351, 8381838

(10) Exocytosis of tertiary granule lumen proteins
Equation: Tertiary granule lumen proteins [tertiary granule lumen] → Tertiary granule lumen proteins [extracellular region]
Where:
  Tertiary granule lumen proteins = any of CYFIP1, IDH1, QPCT, GOLGA7, HBB, MMP9, METTL7A homologue F1N7H2, YPEL5, PRSS2(81-304), ASAH1(143-395), LTF, TCN1, A0A3Q1N9Y5, CANT1, PTPN6, PGLYRP1, PTX3, OSCAR, agp, OLFM4, NIT2, F1N430, MMP8, LRG1, ILF2, CXCL1(35-107) (CXCL2), GGH, FOLR2(23-245), MGC140461, CRISP2, CFP, CATHL4(134-170), CNN2, ARMC8, SPTAN1, LYZ, CTSD(65-412), CTSH(116-335), CTSS, CST3, LOC512805, A0A3Q1N245, SH3GLB2(1-430), FTH1, ALDOC(2-364), ALDOA, GSDMD, LTA4H, TNFAIP6, Homologues of B2M(21-119)
Evidence (PubMed): 23650620, 14613775, 7535822

Participating genes (476): A0A3Q1LL92, A0A3Q1LMZ3, A0A3Q1LN32, A0A3Q1LNV7, A0A3Q1LPW8, A0A3Q1LQ26, A0A3Q1LQX2, A0A3Q1LRA9, A0A3Q1LRW6, A0A3Q1LUM6, A0A3Q1LVA6, A0A3Q1LWA7, A0A3Q1LX90, A0A3Q1M1J2, A0A3Q1M411, A0A3Q1M4W9, A0A3Q1M5A4, A0A3Q1M7Z2, A0A3Q1M953, A0A3Q1MB09, A0A3Q1MD45, A0A3Q1MDS4, A0A3Q1MFC3, A0A3Q1MG36, A0A3Q1MGB1, A0A3Q1MHX4, A0A3Q1MIV3, A0A3Q1MN97, A0A3Q1MNB1, A0A3Q1MP64, A0A3Q1MS45, A0A3Q1MUW6, A0A3Q1N1A3, A0A3Q1N245, A0A3Q1N5S3, A0A3Q1N9Y5, A0A3Q1NBC9, A0A3Q1NLY8, A0A3Q1NMT9, A0A3Q1NNA9, A0A3Q1NNG7, A0A3Q1NNM6, A0A3S5ZPJ1, A0A452DJK6, A1BG, ABCA13, ACAA1, ACLY, ACP3, ACTR10, ACTR1B, ACTR2, ADA2, ADAM10, ADGRE3, ADGRE5, ADGRG3, AGA, AGL, AGPAT2, AHSG, ALAD, ALDH3B1, ALDOA, ALDOC, ALOX5, ANO6, ANXA2, AOC1, AP1M1, AP2A2, APAF1, APEH, APRT, ARG1, ARHGAP9, ARL8A, ARMC8, ARPC5, ARSA, ARSB, ASAH1, ATAD3A, ATG7, ATP11A, ATP11B, ATP6AP2, ATP6V0A1, ATP6V0C, ATP8B4, AZU1, B2M, B4GALT1, BIN2, BPI, BRI3, BST1, BoLA, C3, C3AR1, C5AR1, C7H1orf35, CAB39, CALML5, CAND1, CANT1, CAP1, CAPN1, CAT, CATHL4, CCT2, CCT8, CD14, CD177, CD33, CD36, CD44, CD47, CD53, CD58, CD59, CD63, CD68, CD93, CDC50A, CDK13, CEACAM1, CFD, CFP, CHI3L1, CHRNB4, CKAP4, CLEC4D, CLEC5A, CLEC6A, CMTM6, CNN2, COMMD3, COMMD9, COPB1, COTL1, CPNE1, CPNE3, CPPED1, CRACR2A, CREG1, CRISP2, CRISPLD2, CSNK2B, CST3, CTSA, CTSB, CTSD, CTSH, CTSS, CTSZ, CXCL2, CXCR1, CXCR2, CYB5R3, CYBA, CYBB, CYFIP1, CYSTM1, DDOST, DDX3Y, DEGS1, DERA, DGAT1, DIAPH1, DNAJC13, DNAJC3, DNAJC5, DOCK2, DOK3, DPP7, DSC1, DSG1, DSN1, DSP, DYNC1H1, DYNC1LI1, DYNLL1, E1BCF4, E1BFM6, E1BI37, E1BI70, E1BKZ8, E1BNM1, EEF1A1, EEF2, ELANE, ENPP4, ERP44, F1MIY8, F1MRG6, F1MW13, F1MZX0, F1N1V6, F1N430, F1N455, F1N4Y5, F1N7H2, F6QEU6, F6QH17, FABP5, FAF2, FCAR, FCER1G, FCGR2B, FCGR3A, FCN1, FGL2, FGR, FOLR2, FRK, FRMPD3, FTH1, FTL, FUCA1, FUCA2, G3MXU0, G3MYD9, G5E671, G5E6Q4, GAA, GALNS, GCA, GDI2, GGH, GHDC, GLA, GLB1, GLIPR1, GM2A, GMFG, GNS, GOLGA7, GPI, GPR84, GRN, GSDMD, GSN, GUSB, GYG1, HBB, HEBP2, HEXB, HGSNAT, HK3, HMGB1, HMOX2, HPSE, HSP90AA1, HSP90AB1, HSPA1A, HSPA6, HSPA8, HUWE1, HVCN1, IDH1, IGF2R, ILF2, IMPDH1, IMPDH2, IQGAP1, IQGAP2, IRAG2, IST1, ITGAL, ITGAV, ITGB2, JUP, KCMF1, KCNAB2, KPNB1, KRT1, LAMP1, LAMP2, LAMTOR1, LAMTOR2, LAMTOR3, LCN2, LGALS3, LOC101902787, LOC101904063, LOC101907857, LOC107131803, LOC112448555, LOC281806, LOC509956, LOC511695, LOC512805, LOC519132, LOC522479, LOC614923, LOC617406, LOC618737, LOC786350, LOC786410, LOC789748, LPCAT1, LRG1, LTA4H, LTF, LYZ, MAGT1, MAN2B1, MANBA, MAPK1, MAPK14, MGAM, MGC140461, MGST1, MIF, MLEC, MME, MMP25, MMP8, MMP9, MOSPD2, MPO, MS4A3, MVP, NCKAP1L, NCSTN, NDUFC2, NEU1, NFAM1, NFKB1, NHLRC3, NIT2, NME2, NPC2, NRAS, OLFM4, OLR1, ORMDL3, OSCAR, OSTF1, P2RX1, PA2G4, PADI2, PAFAH1B2, PDAP1, PDXK, PECAM1, PFKL, PGAM1, PGLYRP1, PGRMC1, PIGR, PKM, PKP1, PLAC8B, PLAU, PLAUR, PLD1, PLEKHO2, PNP, PPIA, PPIE, PRCP, PRDX6, PRSS2, PRTN3, PSAP, PSEN1, PSMA2, PSMA5, PSMB1, PSMB7, PSMC2, PSMC3, PSMD1, PSMD11, PSMD12, PSMD13, PSMD14, PSMD2, PSMD3, PSMD6, PSMD7, PTAFR, PTGES2, PTPN6, PTPRB, PTPRC, PTPRJ, PTPRN2, PTX3, PYCARD, PYGB, PYGL, QPCT, RAB10, RAB14, RAB18, RAB27A, RAB31, RAB37, RAB3A, RAB44, RAB4B, RAB5B, RAB6A, RAB9B, RAP1A, RAP1B, RAP2B, RAP2C, RETN, RHOA, RHOF, RHOG, RNASE2, RNASET2, ROCK1, S100A12, S100A7, S100A8, S100A9, SCAMP1, SERPINA1, SERPINB1, SERPINB10, SERPINB12, SERPINB4, SH3GLB2, SIRPA, SLC11A1, SLC15A4, SLC27A2, SLC2A3, SLC2A5, SLC44A2, SLCO4C1, SNAP23, SNAP25, SNAP29, SPTAN1, SRP14, STBD1, STING1, STK11IP, STOM, SURF4, SVIP, SYNGR1, TCIRG1, TCN1, TICAM2, TLR2, TMBIM1, TNFAIP6, TNFRSF1B, TOLLIP, TOM1, TRAPPC1, TRPM2, TSPAN14, TTR, TUBB, TUBB4B, TXNDC5, UBR4, UNC13D, VAMP8, VAPA, VAT1, VCP, VNN1, XRCC5, XRCC6, YPEL5, agp

These steps make up the pathway: Neutrophil degranulation
Reactome R-BTA-6798695; GO: neutrophil degranulation (GO:0043312)

Part of: Innate Immune System

Evidence (PubMed): 17627888, 8692836, 23650620, 20338884, 1378856